Organism: Homoserinimonas aerilata. Proteins placed by automatic annotation (unreviewed entries).

Member: aconitate hydratase (EC 4.2.1.3). Genes: FB562_1003 (A0A542YIM2)
  citrate = D-threo-isocitrate [RHEA:10336]
Member: methylisocitrate lyase (EC 4.1.3.30). Genes: FB562_0262 (A0A542YGI7)
  (2S,3R)-3-hydroxybutane-1,2,3-tricarboxylate = pyruvate + succinate [RHEA:16809]
Member: 3-isopropylmalate dehydratase (EC 4.2.1.33). Genes: leuC (FB562_0628, A0A542YHJ1)
  (2R,3S)-3-isopropylmalate = (2S)-2-isopropylmalate [RHEA:32287]

Pathway: propanoate degradation (organic acid metabolism) in Homoserinimonas aerilata.
